L-lysine biosynthesis via DAP pathway in Silvanigrella aquatica

Class: Amino-acid biosynthesis. Proteins placed by automatic annotation (unreviewed entries).

Sub-pathway: (S)-tetrahydrodipicolinate from L-aspartate
Step 1 of 4: aspartate kinase (EC 2.7.2.4). Genes: AXG55_12160 (A0A1L4D4P8)
  L-aspartate + ATP = 4-phospho-L-aspartate + ADP [RHEA:23776]
Step 1 of 4: aspartate kinase (EC 2.7.2.4); homoserine dehydrogenase (EC 1.1.1.3). Genes: AXG55_07200 (A0A1L4D0G3)
  L-aspartate + ATP = 4-phospho-L-aspartate + ADP [RHEA:23776]
  L-homoserine + NAD(+) = L-aspartate 4-semialdehyde + NADH + H(+) [RHEA:15757]
  L-homoserine + NADP(+) = L-aspartate 4-semialdehyde + NADPH + H(+) [RHEA:15761]
Step 3 of 4: 4-hydroxy-tetrahydrodipicolinate synthase (EC 4.3.3.7). Genes: dapA (AXG55_10515, A0A1L4D281)
  L-aspartate 4-semialdehyde + pyruvate = (2S,4S)-4-hydroxy-2,3,4,5-tetrahydrodipicolinate + H2O + H(+) [RHEA:34171]

Sub-pathway: DL-2,6-diaminopimelate from LL-2,6-diaminopimelate
Step 1 of 1: diaminopimelate epimerase (EC 5.1.1.7). Genes: AXG55_08355 (A0A1L4D152)
  (2S,6S)-2,6-diaminopimelate = meso-2,6-diaminopimelate [RHEA:15393]

Sub-pathway: L-lysine from DL-2,6-diaminopimelate
Step 1 of 1: diaminopimelate decarboxylase (EC 4.1.1.20). Genes: AXG55_06700 (A0A1L4D082)
  meso-2,6-diaminopimelate + H(+) = L-lysine + CO2 [RHEA:15101]
